IMP biosynthesis via salvage pathway in Clostridium thermopalmarium DSM 5974

Class: Purine metabolism. Proteins placed by automatic annotation (unreviewed entries).

Sub-pathway: IMP from hypoxanthine
Step 1 of 1: hypoxanthine phosphoribosyltransferase (EC 2.4.2.8). Genes: hpt_2 (CPAL_16160, A0A2T0AR33), hpt_1 (CPAL_06250, A0A2T0AX98)
  GMP + diphosphate = guanine + 5-phospho-alpha-D-ribose 1-diphosphate [RHEA:25424]
  IMP + diphosphate = hypoxanthine + 5-phospho-alpha-D-ribose 1-diphosphate [RHEA:17973]
